A KEGG organism pathway
Organism: Oryzomicrobium terrae (Prokaryotes > Bacteria > Betaproteobacteria > Oryzomicrobium)
The steps and any description are KEGG's general ones. This genome's genes are matched to them by orthology.
Only part of this genome's gene assignments is listed here.

Reaction sequence 1 (genes listed for only part of it):
Step 1: L-Tyrosine <=> 3-(4-Hydroxyphenyl)pyruvate. L-Tyrosine + 2-Oxoglutarate <=> 3-(4-Hydroxyphenyl)pyruvate + L-Glutamate (R00734, EC 2.6.1.57, 2.6.1.9). Catalysed by histidinol-phosphate aminotransferase: hisC (OTERR_21870), hisC (OTERR_24330); aromatic-amino-acid transaminase: tyrB (OTERR_06970), tyrB (OTERR_15250).
Step 2: 3-(4-Hydroxyphenyl)pyruvate => Homogentisate. Reaction R02521.
Step 3: Homogentisate => 4-Maleylacetoacetate. Reaction R02519.
Step 4: 4-Maleylacetoacetate <=> 4-Fumarylacetoacetate (R03181, EC 5.2.1.2). Catalysed by maleylacetoacetate isomerase: nagL (OTERR_30020).
Step 5: 4-Fumarylacetoacetate => Acetoacetate + Fumarate. Acetoacetate + Fumarate <=> 4-Fumarylacetoacetate + H2O (R01364, EC 3.7.1.2). Catalysed by fumarylacetoacetate (FAA) hydrolase: faaH (OTERR_30070).

Further reactions:
- 5-Carboxymethyl-2-hydroxymuconate <=> 5-Carboxy-2-oxohept-3-enedioate (R04379, EC 5.3.3.10). Catalysed by 5-carboxymethyl-2-hydroxymuconate isomerase: hpaF (OTERR_22420).
- 3-Fumarylpyruvate => Pyruvate + Fumarate. 3-Fumarylpyruvate + H2O <=> Fumarate + Pyruvate (R01085, EC 3.7.1.20). Catalysed by fumarylpyruvate hydrolase: nagK (OTERR_24190).
- Succinate semialdehyde => Succinate. Succinate semialdehyde + NAD+ + H2O <=> Succinate + NADH + H+ (R00713, EC 1.2.1.16). Catalysed by succinate-semialdehyde dehydrogenase / glutarate-semialdehyde dehydrogenase: gabD (OTERR_28330).
- Succinate semialdehyde => Succinate. Succinate semialdehyde + NADP+ + H2O <=> Succinate + NADPH + H+ (R00714, EC 1.2.1.16, 1.2.1.79). Catalysed by succinate-semialdehyde dehydrogenase / glutarate-semialdehyde dehydrogenase: gabD.

This pathway is Tyrosine metabolism - Oryzomicrobium terrae.
KEGG pathway otr00350
Class: Metabolism > Amino acid metabolism
